Organism: Davidia involucrata
Source: MapMan bin assignment (PLAZA 5.0)

Genes assigned to this bin (1):
- Dinv37468

MapMan bin: Cell cycle organisation > DNA replication > maturation > ribonuclease H2 complex > subunit B
Identifier: 13.2.4.1.2
Parent bin: Cell cycle organisation > DNA replication > maturation > ribonuclease H2 complex
